nitrate reduction II (assimilatory)

Organism: Spirodela polyrhiza
Source: SpirodelaCyc enzyme list, placed on PMN pathways by enzyme name (computationally predicted pathway/genome database)

Reaction steps:
1. H+ + nitrate + NADH => nitrite + H2O + NAD+ (EC 1.7.1.1; NITRATE-REDUCTASE-NADH-RXN)
   enzyme: nitrate reductase, encoded by SPIPO15G0024300
2. nitrite + 6 reduced ferredoxin [iron-sulfur] cluster + 8 H+ => ammonium + 2 H2O + 6 oxidized ferredoxin [iron-sulfur] cluster (EC 1.7.7.1; FERREDOXIN--NITRITE-REDUCTASE-RXN)
   enzyme: ferredoxin--nitrite reductase, encoded by SPIPO15G0020200
3. ammonium + L-glutamate + ATP => H+ + L-glutamine + ADP + phosphate (EC 6.3.1.2; GLUTAMINESYN-RXN)
   enzyme: glutamine synthetase, encoded by SPIPO16G0003400, SPIPO16G0030600, SPIPO16G0030500, SPIPO20G0014900, SPIPO3G0057500, SPIPO1G0018900, SPIPO15G0035800

Genes (9): SPIPO15G0024300, SPIPO15G0020200, SPIPO16G0003400, SPIPO16G0030600, SPIPO16G0030500, SPIPO20G0014900, SPIPO3G0057500, SPIPO1G0018900, SPIPO15G0035800

Identifier: PWY-381
Synonyms: nitrate assimilation
Pathway class: Nitrate Reduction
Evidence in the reference record: computational

Summary (from the reference record of this pathway):
In plants, nitrate is an important source of nitrogen. Nitrate assimilation begins with the uptake of nitrate from the soil by the root. Root epidermal and cortical cells are the first to actively transport nitrate into their cytosols. Nitrate then crosses the endodermis of the root and is released into the xylem. After long distance transport up the xylem, nitrate is again actively transported into the cells of the leaf. Once in the cell, nitrate can be stored in the vacuole (due to toxicity) or reduced to nitrite by the enzyme nitrate reductase (NR). Nitrite is transported into the chloroplast, where it is reduced to ammonia by nitrite reductase (NiR). The final step of the pathway is the incorporation of ammonia into glutamine by glutamine synthetase.
